Nitrogen Metabolism (SMP0385488)

Organism: Parabacteroides johnsonii DSM 18315
Category: Metabolite Pathway / Metabolic
Propagated by homology from SMP0000778

Summary
Nitrogen and nitrogen cycle play an important role in biological process for many microorganisms as catalyzing different reactions. For example, nitrate reduction is used for conversion into ammonia and denitrification, where denitrification is an important cellular respiration process. Nitrogenase enzyme in prokaryotes can fix the atmospheric nitrogen by catalyzing nitrogen fixation (i.e. reduction of nitrogen to ammonia). Nitrate can be introduced into the cytoplasm through a nitrate:nitrite antiporter NarK or a nitrate/nitrite transporter NarU. Nitrate is then reduced by a nitrate reductase resulting in the release of water, an acceptor, and a nitrite. Nitrite can also be introduced into the cytoplasm through a nitrate:nitrite antiporter NarK. Nitrite can be reduced by an NADPH-dependent nitrite reductase resulting in water, NAD, and ammonia. Nitrite can interact with a hydrogen ion and ferrocytochrome c through a cytochrome c-552 ferricytochrome resulting in the release of ferricytochrome c, water, and ammonia. Another process by which ammonia is produced is by a reversible reaction of hydroxylamine with a reduced acceptor through a hydroxylamine reductase. This results in an acceptor, water, and ammonia. Water and carbon dioxide react through a carbonate dehydratase resulting in carbamic acid. This compound reacts spontaneously with hydrogen ion resulting in the release of carbon dioxide and ammonia. Carbon dioxide can interact with water through a carbonic anhydrase resulting in hydrogen carbonate. This compound interacts with cyanate and hydrogen ion through a cyanate hydratase resulting in a carbamic acid. Ammonia can be metabolized by reacting with L-glutamine and ATP-driven glutamine synthetase resulting in ADP, phosphate, and L-glutamine. The latter compound reacts with oxoglutaric acid and hydrogen ion through an NADPH-dependent glutamate synthase resulting in the release of NADP and L-glutamic acid. L-Glutamic acid reacts with water through an NADP-specific glutamate dehydrogenase resulting in the release of oxoglutaric acid, NADPH, hydrogen ion, and ammonia.

Proteins
Transporter; Chaperone protein DnaJ; Glutamine synthetase; Oxidoreductase; Polyprenyl synthetase; Inactive; Fructose-bisphosphate aldolase; Acetylglutamate kinase; Uridylate kinase; Inosine-5'-monophosphate dehydrogenase

Genes in the diagram
PRABACTJOHN_02950, PRABACTJOHN_03041, rnfB

Compounds and other labels in the diagram
Adenosine diphosphate; Adenosine triphosphate; Ammonia; an oxidized flavodoxin; a reduced flavodoxin; Carbamic acid; Carbon dioxide; Chaperone protein DnaJ; Cyanate; Disulfide ; ferricytochrome c; ferrocytochrome c; Hydrogen; Hydrogen carbonate; Hydrogen Ion; L-Glutamic acid; L-Glutamine; NAD; NADH; NADP; NADPH; Nitrate; Nitrite; Nitrogen; Oxoglutaric acid; Phosphate; Protein; Pyridine; Water

Reactions among these elements
1. Adenosine triphosphate + L-Glutamic acid + Ammonia => Adenosine diphosphate + Phosphate + L-Glutamine; enzyme: Glutamine synthetase
2. Adenosine triphosphate + L-Glutamine + Ammonia => Adenosine diphosphate + Phosphate + L-Glutamine; enzyme: glutamine synthetase
3. Ammonia + L-Glutamic acid + Adenosine triphosphate + Oxoglutaric acid <=> Phosphate + L-Glutamine + Adenosine diphosphate; enzyme: glutamine synthetase
4. Carbon dioxide + Water => Carbamic acid; enzyme: carbonate dehydratase